Organism: Helianthus annuus
Source: SunflowerCyc enzyme list, placed on PMN pathways by enzyme name (computationally predicted pathway/genome database)
The source copy stores no step order; order and directions below are inferred from shared metabolites.

Reactions in order:
1. GDP-β-L-gulose <=> GDP-α-D-mannose (EC 5.1.3)
   no enzyme is linked to this step in the database
2. GDP-α-D-mannose <=> GDP-β-L-galactose (EC 5.1.3.18)
   enzyme: GDP-D-mannose:GDP-L-gulose epimerase, encoded by HanXRQChr13g0423551, HanXRQChr03g0092631

Genes (2): HanXRQChr13g0423551, HanXRQChr03g0092631

This is the pathway GDP-L-galactose biosynthesis

Identifier: PWY-5115
Pathway class: GDP-sugar Biosynthesis
Linked pathways: GDP-α-D-mannose -> GDP-mannose biosynthesis; GDP-β-L-galactose -> L-ascorbate biosynthesis I (L-galactose pathway)
Evidence in the reference record: computational

Summary (from the reference record of this pathway):
General Information: GDP-L-galactose is a nucleotide-sugar that is used as biosynthetic precursor of L-galactosyl residues in polysaccharides and oligosaccharides in plants [PMID 15134748, 14991405]. The L-galactosyl residues of cell wall polysaccharides, as well as those of glycoproteins only represent relatively minor components of those compounds, which helps explain the relative scarcity of information available concerning their biosynthesis. Importantly, GDP-L-galactose is also used in L-ascorbate biosynthesis I (L-galactose pathway) in plants. Enzymatic steps: The key enzyme for the conversion of GDP-D-mannose to GDP-L-galactose is the bifunctional GDP-D-mannose 3",5"-epimerase (GME) which catalyzes the reversible, dual epimerization of GDP-D-mannose into both GDP-L-galactose and GDP-L-gulose [PMID 12954627, 16413588].
